MapMan bin: Chromatin organisation > DNA methylation > RNA-directed DNA methylation (RdDM) pathway > regulatory protein (IDN/IDP)
Species: Ananas comosus
Database: MapMan bin assignment (PLAZA 5.0)
Identifier: 12.5.1.4
Parent bin: Chromatin organisation > DNA methylation > RNA-directed DNA methylation (RdDM) pathway

Genes assigned to this bin (2):
- Aco016812
- LOC109712185 (factor of DNA methylation 5-like)
